Carbon fixation pathways in prokaryotes - Gloeobacter violaceus
KEGG pathway gvi00720
Organism: Gloeobacter violaceus (Prokaryotes > Bacteria > Cyanobacteriota > Gloeobacter)
Projected from a reference pathway through KEGG orthologs, so not all of it need apply to this organism.
Class: Metabolism > Energy metabolism

Reactions:
- Acetyl-CoA => Malonyl-CoA. ATP + Acetyl-CoA + HCO3- <=> ADP + Orthophosphate + Malonyl-CoA (R00742, EC 6.4.1.2). Catalysed by acetyl-CoA carboxylase, biotin carboxylase subunit: accC (gll2012); acetyl-CoA carboxylase carboxyl transferase subunit alpha: accA (gll2864); acetyl-CoA carboxylase carboxyl transferase subunit beta: accD (glr1605); acetyl-CoA carboxylase biotin carboxyl carrier protein: accB (glr1286).
- Succinate <=> Fumarate. Quinone + Succinate <=> Hydroquinone + Fumarate (R02164, EC 1.3.5.1). Catalysed by succinate dehydrogenase flavoprotein subunit: glr2988; succinate dehydrogenase iron-sulfur subunit: glr2944; succinate dehydrogenase cytochrome b subunit: glr2945.
- Pyruvate => Phosphoenolpyruvate. ATP + Pyruvate + H2O <=> AMP + Phosphoenolpyruvate + Orthophosphate (R00199, EC 2.7.9.2). Catalysed by pyruvate, water dikinase: gll1985, ORF_ID:glr2690 (glr2690).
- Phosphoenolpyruvate => Oxaloacetate. Orthophosphate + Oxaloacetate <=> H2O + Phosphoenolpyruvate + CO2 (R00345, EC 4.1.1.31). Catalysed by phosphoenolpyruvate carboxylase: ppc (gll0414).
- Oxaloacetate => (S)-Malate. (S)-Malate + NAD+ <=> Oxaloacetate + NADH + H+ (R00342, EC 1.1.1.37). Catalysed by malate dehydrogenase: gll2542.
- 2-Oxoglutarate => Isocitrate. Isocitrate + NADP+ <=> 2-Oxoglutarate + CO2 + NADPH + H+ (R00267, EC 1.1.1.42). Catalysed by isocitrate dehydrogenase: ORF_ID:gll3998 (gll3998).
- Isocitrate => cis-Aconitate. Isocitrate <=> cis-Aconitate + H2O (R01900, EC 4.2.1.3). Catalysed by aconitate hydratase A / 2-methylisocitrate dehydratase: glr4087.
- cis-Aconitate => Citrate. Citrate <=> cis-Aconitate + H2O (R01325, EC 4.2.1.3). Catalysed by aconitate hydratase A / 2-methylisocitrate dehydratase: glr4087.
- 10-Formyltetrahydrofolate => 5,10-Methenyltetrahydrofolate. 5,10-Methenyltetrahydrofolate + H2O <=> 10-Formyltetrahydrofolate + H+ (R01655, EC 3.5.4.9). Catalysed by methylenetetrahydrofolate dehydrogenase (NADP+) / methenyltetrahydrofolate cyclohydrolase: gll1884.
- 5,10-Methenyltetrahydrofolate => 5,10-Methylenetetrahydrofolate. 5,10-Methylenetetrahydrofolate + NADP+ <=> 5,10-Methenyltetrahydrofolate + NADPH (R01220, EC 1.5.1.5). Catalysed by methylenetetrahydrofolate dehydrogenase (NADP+) / methenyltetrahydrofolate cyclohydrolase: gll1884.
- 5,10-Methylenetetrahydrofolate => 5-Methyltetrahydrofolate. 5-Methyltetrahydrofolate + NAD+ <=> 5,10-Methylenetetrahydrofolate + NADH + H+ (R07168, EC 1.5.1.54). Catalysed by methylenetetrahydrofolate reductase (NADH): ORF_ID:glr0789 (glr0789).
- Acetyl phosphate <=> Acetate. ATP + Acetate <=> ADP + Acetyl phosphate (R00315, EC 2.7.2.1). Catalysed by acetate kinase: glr1000.
- Acetate => Acetyl-CoA. ATP + Acetate + CoA <=> AMP + Diphosphate + Acetyl-CoA (R00235, EC 6.2.1.1). Catalysed by acetyl-CoA synthetase: gll0159.
